Organism: Photobacterium malacitanum. Proteins placed by automatic annotation (unreviewed entries).

Sub-pathway: (R)-lactate from methylglyoxal
Step 2 of 2: hydroxyacylglutathione hydrolase (EC 3.1.2.6). Genes: gloB_2 (PMAL9190_03714, A0A1Y6MQG5)
  an S-(2-hydroxyacyl)glutathione + H2O = a 2-hydroxy carboxylate + glutathione + H(+) [RHEA:21864]

Pathway: methylglyoxal degradation (secondary metabolite metabolism) in Photobacterium malacitanum.
